Protein export - Methanothermococcus jasoni
KEGG pathway meax03060
Organism: Methanothermococcus jasoni (Prokaryotes > Archaea > Methanobacteriota > Methanothermococcus)
The steps and any description are KEGG's general ones. This genome's genes are matched to them by orthology.
Only part of this genome's gene assignments is listed here.
Class: Genetic Information Processing > Folding, sorting and degradation

Genes:
Mjas_03090: arsenite/tail-anchored protein-transporting ATPase [K01551; EC 7.3.2.7, 7.3.-.-]
ffs (Mjas_05185): signal recognition particle 4.5S RNA [K01983]
secY (Mjas_03800): preprotein translocase subunit SecY [K03076]
